Organism: Prasinoderma coloniale
Source: MapMan bin assignment (PLAZA 5.0)

Genes assigned to this bin (1):
- PRCOL_00002830

MapMan bin: Photosynthesis > photophosphorylation > photosystem I > PS-I complex > component PsaL
Identifier: 1.1.4.2.12
Parent bin: Photosynthesis > photophosphorylation > photosystem I > PS-I complex
